Tetrahydrofolate interconversion in Marchantia polymorpha subsp. ruderalis

Class: One-carbon metabolism. Proteins placed by automatic annotation (unreviewed entries).

Member: glycine hydroxymethyltransferase (EC 2.1.2.1). Genes: AXG93_313s1130 (A0A176VGA1), AXG93_1862s1440 (A0A176WAT2), AXG93_1962s1250 (A0A176WDF2), AXG93_3384s1220 (A0A176WEH5), AXG93_3384s1890 (A0A176WFM8)
  (6R)-5,10-methylene-5,6,7,8-tetrahydrofolate + glycine + H2O = (6S)-5,6,7,8-tetrahydrofolate + L-serine [RHEA:15481]
Member: methylenetetrahydrofolate reductase (NADH) (EC 1.5.1.54); methylenetetrahydrofolate reductase [NAD(P)H] (EC 1.5.1.20). Genes: AXG93_544s1010 (A0A176VGK9)
  (6S)-5-methyl-5,6,7,8-tetrahydrofolate + NAD(+) = (6R)-5,10-methylene-5,6,7,8-tetrahydrofolate + NADH + H(+) [RHEA:19821]
